# Endocytosis - Homarus americanus (American lobster)
KEGG pathway hame04144
Organism: Homarus americanus (American lobster) (Eukaryotes > Animals > other Arthropods > Crustaceans)
Derived from the reference map by orthology, which does not show that the pathway is active here.
Class: Cellular Processes > Transport and catabolism

[Interactions and regulation (reference wiring, genes placed by orthology)]
- babo phosphorylates 121862102 [SMAD3].
- The complex of 121868228 [SH3KBP1]/121868417 [SH3KBP1] + 121871381 [SH3GL]/121870412 [SH3GLB1] + Cbl binds Egfr/121877401 [FGFR3]/121858835 [IGF1R].
- The complex of 121853429 [EPN] + Eps-15 binds Egfr/121877401 [FGFR3]/121858835 [IGF1R].
- Cbl group (Cbl, Nedd4, elgi, Smurf, Su(dx), 121878149 [MDM2], 121877642 [TRAF6]) ubiquitinates Egfr/121877401 [FGFR3]/121858835 [IGF1R].
- Vps45 binds Rbsn-5.
- Rbsn-5 binds 121856454 [EHD1].
- 121856454 [EHD1] binds Rip11.
- Rip11 binds Rab11.
- Vps60 binds Vps4/121871877 [VPS4].
- Vps4/121871877 [VPS4] binds Vta1.
- 121875826 [CHMP7] binds shrb.
- shrb binds ALiX.
- Chmp1/121856041 [CHMP1] binds the complex of Vps4/121871877 [VPS4] + Vta1 and Vps2/CHMP2B.
- Hrs binds 121855213 [STAM].
- Mvb12 binds ALiX.

[Genes]
- Arf51F (121873705): LOW QUALITY PROTEIN: ADP-ribosylation factor 6-like [K07941]
- 121874613: uncharacterized protein LOC121874613 [K00889; EC 2.7.1.68]
- 121861204: phospholipase D1-like isoform X1 [K01115; EC 3.1.4.4]
- 121867405: phospholipase D gamma 2-like [K01115; EC 3.1.4.4]
- 121868255: phospholipase D alpha 1-like isoform X1 [K01115; EC 3.1.4.4]
- 121868370: phospholipase D alpha 1-like [K01115; EC 3.1.4.4]
- 121873651: phospholipase D gamma 1-like [K01115; EC 3.1.4.4]
- shi (121876880): dynamin-like isoform X1 [K01528; EC 3.6.5.5]
- Chc (121857636): clathrin heavy chain 1-like isoform X1 [K04646]
- AP-2alpha (121856800): AP-2 complex subunit alpha-like isoform X1 [K11824]
- AP-2mu (121857448): AP-2 complex subunit mu-like [K11826]
- AP-2sigma (121863300): AP-2 complex subunit sigma [K11827]
- babo (121871817): TGF-beta receptor type-1-like isoform X1 [K04674; EC 2.7.11.30]
- Sara (121862108): uncharacterized protein LOC121862108 isoform X1 [K04679]
- 121862102: mothers against decapentaplegic homolog 3-like [K23605]
- Egfr (121865936): epidermal growth factor receptor-like [K04361; EC 2.7.10.1]
- 121877401: fibroblast growth factor receptor 4-like isoform X1 [K05094; EC 2.7.10.1]
- 121858835: insulin-like growth factor 1 receptor [K05087; EC 2.7.10.1]
- Cbl (121869179): E3 ubiquitin-protein ligase CBL-B-like [K04707; EC 2.3.2.27]
- 121868228: SH3 domain-containing kinase-binding protein 1-like [K12470]
- 121868417: SH3 domain-containing kinase-binding protein 1-like isoform X1 [K12470]
- 121871381: endophilin-A-like isoform X1 [K11247]
- 121870412: endophilin-B1-like isoform X1 [K11248]
- Amph (121856369): bridging integrator 2-like isoform X1 [K12562]
- 121853429: epsin-1-like isoform X1 [K12471]
- Eps-15 (121855081): epidermal growth factor receptor substrate 15-like 1 isoform X1 [K12472]
- 121872366: protein spartin-like isoform X1 [K19366]
- Nedd4 (121853749): E3 ubiquitin-protein ligase Nedd-4-like isoform X1 [K10591; EC 2.3.2.26]
- 121878149: E3 ubiquitin-protein ligase Mdm2-like isoform X1 [K06643; EC 2.3.2.27]
- 121877642: TNF receptor-associated factor 6-like [K03175; EC 2.3.2.27]
- elgi (121868769): E3 ubiquitin-protein ligase NRDP1-like isoform X1 [K11981; EC 2.3.2.27]
- Smurf (121879566): E3 ubiquitin-protein ligase SMURF1-like isoform X1 [K04678; EC 2.3.2.26]
- Su(dx) (121875716): E3 ubiquitin-protein ligase Su(dx)-like isoform X1 [K05633; EC 2.3.2.26]
- 121855229: low density lipoprotein receptor adapter protein 1-B-like isoform X1 [K12474]
- Gprk1 (121855948): G protein-coupled receptor kinase 1-like [K00910; EC 2.7.11.15]
- Gprk2 (121869335): G protein-coupled receptor kinase 2-like isoform X1 [K08291; EC 2.7.11.16]
- 121854647: arrestin homolog [K04439]
- 121858088: arrestin homolog isoform X1 [K04439]
- 121865483: phosrestin-2-like [K04439]
- krz (121878135): beta-arrestin-1-like isoform X1 [K04439]
- 121860994: formin-like protein 3 [K23612]
- 121861148: neural Wiskott-Aldrich syndrome protein-like [K23612]
- 121872874: actin-related protein 2-like [K17260]
- Arp2 (121874939): actin-related protein 2-like isoform X1 [K17260]
- Arp3 (121861019): actin-related protein 3-like [K18584]
- Arpc1 (121877336): actin-related protein 2/3 complex subunit 1A-B-like isoform X1 [K05757]
- Arpc2 (121855631): probable actin-related protein 2/3 complex subunit 2 [K05758]
- 121862351: actin-related protein 2/3 complex subunit 3-like isoform X1 [K05756]
- Arpc4 (121863055): actin-related protein 2/3 complex subunit 4 [K05755]
- Arpc5 (121856854): actin-related protein 2/3 complex subunit 5-C-like [K05754]
- 121855754: heat shock 70 kDa protein 1-like [K03283]
- 121855757: heat shock 70 kDa protein-like [K03283]
- 121855758: heat shock 70 kDa protein 1-like [K03283]
- 121862092: heat shock cognate 70 kDa protein [K03283]
- 121863075: heat shock 70 kDa protein cognate 4-like [K03283]
- 121870242: heat shock 70 kDa protein cognate 4-like [K03283]
- 121870243: heat shock 70 kDa protein cognate 4-like [K03283]
- 121879389: heat shock cognate 71 kDa protein-like [K03283]
- 121866939: WASH complex subunit 4-like [K18465]
- Strump (121874545): WASH complex subunit 5-like isoform X1 [K18464]
- 121859978: WASH complex subunit 2-like isoform X1 [K18462]
- 121872528: WASH complex subunit 1-like [K18461]
- CCDC53 (121878936): WASH complex subunit 3-like [K18463]
- cpa (121867489): F-actin-capping protein subunit alpha-like [K10364]
- cpb (121877038): F-actin-capping protein subunit beta [K10365]
- Vps29 (121858320): vacuolar protein sorting-associated protein 29-like [K18467]
- Vps26 (121869189): vacuolar protein sorting-associated protein 26B-like isoform X1 [K18466]
- Vps35 (121853604): vacuolar protein sorting-associated protein 35-like isoform X1 [K18468]
- Snx3 (121872081): sorting nexin-12-like [K17918]
- 121869043: ubiquitin carboxyl-terminal hydrolase 2-like isoform X1 [K11839; EC 3.4.19.12]
- 121871887: ubiquitin carboxyl-terminal hydrolase 8-like isoform X1 [K11839; EC 3.4.19.12]
- 121876737: STAM-binding protein-like [K11866; EC 3.4.19.12]
- Rab7 (121860213): ras-related protein Rab-7a [K07897; EC 3.6.5.2]
- Hrs (121871809): hepatocyte growth factor-regulated tyrosine kinase substrate-like isoform X1 [K12182]
- 121855213: LOW QUALITY PROTEIN: signal transducing adapter molecule 2-like [K04705]
- TSG101 (121860989): tumor susceptibility gene 101 protein-like isoform X1 [K12183]
- Mvb12 (121866790): multivesicular body subunit 12B-like [K12186]
- Vps28 (121872668): vacuolar protein sorting-associated protein 28 homolog isoform X1 [K12184]
- Vps37B (121868736): vacuolar protein sorting-associated protein 37B-like isoform X1 [K12185]
- lsn (121880173): vacuolar-sorting protein SNF8-like [K12188]
- Vps36 (121859845): vacuolar protein-sorting-associated protein 36-like isoform X1 [K12190]
- Vps25 (121864508): vacuolar protein-sorting-associated protein 25-like [K12189]
- 121858093: charged multivesicular body protein 6-A-like [K12195]
- shrb (121856441): charged multivesicular body protein 4c-like [K12194]
- Vps24 (121875285): charged multivesicular body protein 3-like [K12193]
- 121875389: charged multivesicular body protein 3-like [K12193]
- Vps2 (121873500): charged multivesicular body protein 2a-like isoform X1 [K12191]
- CHMP2B (121862109): charged multivesicular body protein 2b-like [K12192]
- 121875826: charged multivesicular body protein 7-like [K15053]
- Vps4 (121865205): vacuolar protein sorting-associated protein 4-like isoform X1 [K12196]
- 121871877: suppressor protein of bem1/bed5 double mutants-like isoform X1 [K12196]
- Vta1 (121856021): vacuolar protein sorting-associated protein VTA1 homolog [K12199]
- 121856041: charged multivesicular body protein 1a-like [K12197]
- Chmp1 (121873174): charged multivesicular body protein 1b-like [K12197]
- Vps60 (121861099): charged multivesicular body protein 5-like [K12198]
- 121863798: IST1 homolog isoform X1 [K19476]
- Ist1 (121863810): IST1 homolog isoform X1 [K19476]
- ALiX (121861663): programmed cell death 6-interacting protein-like [K12200]
- 121864191: LOW QUALITY PROTEIN: maspardin-like [K19367]
- Lerp (121859127): cation-independent mannose-6-phosphate receptor-like isoform X1 [K06564]
- Snx1 (121853458): sorting nexin-2-like [K17917]
- 121869989: sorting nexin-32-like [K17920]
- Snx6 (121875650): LOW QUALITY PROTEIN: sorting nexin-6-like [K17920]
- 121873283: tyrosine-protein kinase Src64B-like isoform X1 [K05704; EC 2.7.10.2]
- Rho1 (121867491): ras-like GTP-binding protein Rho1 isoform X1 [K04513]
- 121861084: early endosome antigen 1-like isoform X1 [K12478]
- Rab5 (121859250): ras-related protein Rab-5C-like [K07888]
- 121869096: rab GTPase-binding effector protein 1-like isoform X1 [K12480]
- Rbsn-5 (121859244): rabenosyn-5-like [K12481]
- 121870069: RUN and FYVE domain-containing protein 2-like isoform X1 [K12482]
- 121856454: EH domain-containing protein 3-like isoform X1 [K12483]
- Vps45 (121856005): vacuolar protein sorting-associated protein 45-like [K12479]
- 121860592: ras-related protein Rab-10-like [K07903]
- Rab8 (121854264): ras-related protein Rab-8A-like isoform X1 [K07901]
- Rab35 (121879129): ras-related protein Rab-35-like isoform X1 [K07876]
- Rab11 (121856804): ras-related protein Rab-11A-like isoform X1 [K07904]
- Rip11 (121855389): rab11 family-interacting protein 1-like [K12484]
- Khc (121856210): kinesin heavy chain-like isoform X1 [K10396; EC 5.6.1.3]
- 121860083: kinesin heavy chain-like isoform X1 [K10396; EC 5.6.1.3]
- nuf (121864901): rab11 family-interacting protein 4-like isoform X1 [K12485]
- 121867419: LOW QUALITY PROTEIN: partitioning defective 3 homolog [K04237]
- par-6 (121875280): partitioning defective 6 homolog beta-like [K06093]
- aPKC (121877018): atypical protein kinase C-like isoform X1 [K06069; EC 2.7.11.13]
- Cdc42 (121872665): cdc42 homolog [K04393]
- 121871523: stromal membrane-associated protein 1-like [K12486]
- Git (121860605): ARF GTPase-activating protein GIT1-like isoform X1 [K12487]
- Asap (121859458): arf-GAP with SH3 domain, ANK repeat and PH domain-containing protein 1-like isoform X1 [K12488]
- CenB1A (121873531): arf-GAP with coiled-coil, ANK repeat and PH domain-containing protein 2-like isoform X1 [K12489]
- 121864396: centaurin-gamma-1A-like [K12491]
- 121875751: ADP-ribosylation factor GTPase-activating protein 1-like isoform X1 [K12492]
- ArfGAP3 (121860199): ADP-ribosylation factor GTPase-activating protein 2-like isoform X1 [K12493]
- Efa6 (121874566): PH and SEC7 domain-containing protein-like isoform X1 [K12494]
- siz (121865888): IQ motif and SEC7 domain-containing protein 1-like isoform X1 [K12495]
- step (121868387): cytohesin-1-like isoform X1 [K18441]
- Sec71 (121862290): LOW QUALITY PROTEIN: brefeldin A-inhibited guanine nucleotide-exchange protein 1-like [K18442]
- garz (121857560): Golgi-specific brefeldin A-resistance guanine nucleotide exchange factor 1-like isoform X1 [K18443]
- 121864558: ADP-ribosylation factor 3-like [K07937]
- 121874564: ADP-ribosylation factor 1 [K07937]
- 121854463: ADP-ribosylation factor 1-like [K07939]
- Arf102F (121874086): ADP-ribosylation factor 4 [K07939]
